A KEGG organism pathway
Organism: Colletotrichum fioriniae (Eukaryotes > Fungi > Ascomycetes > Sordariomycetes)
The steps and any description are KEGG's general ones. This genome's genes are matched to them by orthology.

[Reactions]
- Norsolorinic acid => (1'S)-Averantin. (1'S)-Averantin + NADP+ <=> Norsolorinic acid + NADPH + H+ (R10309, EC 1.1.1.349). Catalysed by norsolorinic acid ketoreductase: CFIO01_11244, CFIO01_09694.
- Acetyl-CoA => Malonyl-CoA. ATP + Acetyl-CoA + HCO3- <=> ADP + Orthophosphate + Malonyl-CoA (R00742, EC 6.4.1.2). Catalysed by acetyl-CoA carboxylase / biotin carboxylase 1: CFIO01_05902.

The pathway described above: Aflatoxin biosynthesis - Colletotrichum fioriniae
KEGG pathway cfj00254
Class: Metabolism > Biosynthesis of other secondary metabolites
